MapMan bin: Phytohormone action > gibberellin > perception and signal transduction > substrate adaptor of regulatory SCF ubiquitin ligase (SLY)
Species: Physcomitrium patens
Database: MapMan bin assignment (MapMan store resource 542)
Identifier: 11.6.2.3
Parent bin: Phytohormone action > gibberellin > perception and signal transduction

Genes assigned to this bin (1):
- pp3c23_16130v3.1
